Organism: Marinomonas mediterranea MMB-1. Proteins placed by automatic annotation (unreviewed entries).

Sub-pathway: succinate from succinyl-CoA (ligase route)
Step 1 of 1: succinate--CoA ligase (ADP-forming) (EC 6.2.1.5); succinate--CoA ligase (GDP-forming) (EC 6.2.1.4). Genes: sucC (Marme_1516, F2JY46), sucD (Marme_1517, F2JY47)
  succinate + ATP + CoA = succinyl-CoA + ADP + phosphate [RHEA:17661]
  GTP + succinate + CoA = succinyl-CoA + GDP + phosphate [RHEA:22120]

Sub-pathway: fumarate from succinate (eukaryal route)
Step 1 of 1: succinate dehydrogenase (EC 1.3.5.1). Genes: Marme_1511 (F2JY41)
  a quinone + succinate = fumarate + a quinol [RHEA:40523]

Sub-pathway: (S)-malate from fumarate
Step 1 of 1: fumarate hydratase (EC 4.2.1.2). Genes: fumC (Marme_3401, F2K4X4)
  (S)-malate = fumarate + H2O [RHEA:12460]

Sub-pathway: oxaloacetate from (S)-malate (quinone route)
Step 1 of 1: malate dehydrogenase (quinone) (EC 1.1.5.4). Genes: mqo (Marme_0652, F2K186)
  (S)-malate + a quinone = a quinol + oxaloacetate [RHEA:46012]

Sub-pathway: isocitrate from oxaloacetate
Step 1 of 2: citrate synthase (unknown stereospecificity) (EC 2.3.3.16); citrate (Si)-synthase (EC 2.3.3.1). Genes: Marme_1508 (F2JY39)
  oxaloacetate + acetyl-CoA + H2O = citrate + CoA + H(+) [RHEA:16845]

Not placed at a step:
Other members. Genes: Marme_0215 (F2JX00), Marme_1510 (F2JY40)

Pathway: tricarboxylic acid cycle (carbohydrate metabolism) in Marinomonas mediterranea MMB-1.
